MapMan bin: Cell wall organisation > pectin > rhamnogalacturonan I > biosynthesis > rhamnosyltransferase
Species: Sorghum bicolor
Database: MapMan bin assignment (PLAZA 5.0)
Identifier: 21.3.2.1.1
Parent bin: Cell wall organisation > pectin > rhamnogalacturonan I > biosynthesis

Genes assigned to this bin (6):
LOC8077707, LOC8078494, LOC8059823, LOC8076398, LOC8083278, LOC8084560
